One subsystem of AGORA2 Bifidobacterium adolescentis ERR1022366, a genome-scale metabolic model of Bifidobacterium adolescentis ERR1022366, version 2.01: 14 reactions and 12 genes.

- 5 Methyltetrahydropteroyltri L glutamate + S-Adenosyl-L-homocysteine + H+ <=> S-Adenosyl-L-methionine + Tetrahydropteroyltri L glutamate in the cytosol. Methyltransferase (EC 2.1.1.-), encoded by ERR1022366.contigs.RAST.CDS.1632.
- S-Adenosyl-L-homocysteine + H2O <=> Adenine + S-Ribosyl-L-homocysteine in the cytosol. S-adenosylhomocysteine nucleosidase reversible (EC 3.2.2.9), encoded by ERR1022366.contigs.RAST.CDS.1106 and ERR1022366.contigs.RAST.CDS.1106.
- S-Ribosyl-L-homocysteine => 4,5-dihydroxy-2,3-pentanedione + L-homocysteine in the cytosol. S-ribosylhomocysteine cleavage enzyme (EC 4.4.1.21), encoded by ERR1022366.contigs.RAST.CDS.1341.
- O-Acetyl-L-homoserine + Reduced thioredoxin + thiosulfate(2-) <=> Acetate + H+ + L-homocysteine + Sulfite + Oxidized thioredoxin in the cytosol. O-Acetyl-L-homoserine acetate-lyase (EC 2.5.1.49), encoded by ERR1022366.contigs.RAST.CDS.1247 or ERR1022366.contigs.RAST.CDS.1458.
- L-homocysteine + L-serine => L-cystathionine + H2O in the cytosol. Cystathionine Beta-Synthase (EC 4.2.1.22), encoded by ERR1022366.contigs.RAST.CDS.1338.
- L-cystathionine + H2O => 2-Oxobutanoate + L-cysteine + Ammonium in the cytosol. Cystathionine G-Lyase (EC 4.4.1.1), encoded by ERR1022366.contigs.RAST.CDS.1339 or ERR1022366.contigs.RAST.CDS.1356.
- L-cysteine + H2O => Hydrogen sulfide + Ammonium + Pyruvate in the cytosol. Cysteine Desulfhydrase (EC 4.4.1.1), encoded by ERR1022366.contigs.RAST.CDS.1356 or ERR1022366.contigs.RAST.CDS.1339.
- O-Acetyl-L-homoserine + Hydrogen sulfide => Acetate + H+ + L-homocysteine in the cytosol. O-acetylhomoserine (thiol)-lyase (EC 2.5.1.49), encoded by ERR1022366.contigs.RAST.CDS.1247 or ERR1022366.contigs.RAST.CDS.1458.
- 5 Methyltetrahydropteroyltri L glutamate + L-homocysteine => L-methionine + Tetrahydropteroyltri L glutamate in the cytosol. 5 methyltetrahydropteroyltriglutamate homocysteine S methyltransferase (EC 2.1.1.14), encoded by ERR1022366.contigs.RAST.CDS.1632.
- ATP + H2O + L-methionine => S-Adenosyl-L-methionine + phosphate + Diphosphate in the cytosol. Methionine Adenosyltransferase (EC 2.5.1.6), encoded by ERR1022366.contigs.RAST.CDS.1400.
- Hydrogen sulfide + O-Succinyl-L-homoserine => H+ + L-homocysteine + Succinate in the cytosol. O-succinylhomoserine lyase (H2S), irreversible (EC 4.2.99.9), encoded by ERR1022366.contigs.RAST.CDS.1247 or ERR1022366.contigs.RAST.CDS.1458.
- L-cystathionine + H2O => L-homocysteine + Ammonium + Pyruvate in the cytosol. cystathionine b-lyase (EC 4.4.1.8), encoded by ERR1022366.contigs.RAST.CDS.403.
- L-homoserine + Succinyl-CoA => CoA + O-Succinyl-L-homoserine in the cytosol. homoserine O-succinyltransferase (EC 2.3.1.46), encoded by ERR1022366.contigs.RAST.CDS.320.
- L-serine => Ammonium + Pyruvate in the cytosol. L-Serine Ammonia-Lyase Ec:4.3.1.17, encoded by ERR1022366.contigs.RAST.CDS.1519 and ERR1022366.contigs.RAST.CDS.1519.

Subsystem: Methionine and cysteine metabolism